Glycogen biosynthesis in Microbacterium saccharophilum

Class: Glycan biosynthesis. Proteins placed by automatic annotation (unreviewed entries).

Member: glucose-1-phosphate adenylyltransferase (EC 2.7.7.27). Genes: glgC (FVP74_13165, A0A5C8HS74)
  alpha-D-glucose 1-phosphate + ATP + H(+) = ADP-alpha-D-glucose + diphosphate [RHEA:12120]
Member: maltokinase (EC 2.7.1.175). Genes: FVP74_10035 (A0A5C8I023)
  D-maltose + ATP = alpha-maltose 1-phosphate + ADP + H(+) [RHEA:31915]
Other members. Genes: glgB (FVP74_05210, A0A5C8I5L6)
